# PDGFRA
Organism: Sus scrofa

Ligands in cell-cell communication lists:
1. PDGFA: listed by ConnectomeDB2025; inferred from the human pair; PMID 2544881
2. PDGFB (Platelet-derived growth factor subunit B (Fragment)): listed by ConnectomeDB2025; inferred from the human pair; PMID 2544881
3. PDGFC: listed by ConnectomeDB2025; inferred from the human pair; PMID 10806482, 11297552